Organism: Capnocytophaga canis. Proteins placed by automatic annotation (unreviewed entries).

Member: 6-carboxytetrahydropterin synthase (EC 4.1.2.50). Genes: CCAND38_500021 (A0A0B7ID79)
  7,8-dihydroneopterin 3'-triphosphate + H2O = 6-carboxy-5,6,7,8-tetrahydropterin + triphosphate + acetaldehyde + 2 H(+) [RHEA:27966]
Member: 7-carboxy-7-deazaguanine synthase (EC 4.3.99.3). Genes: queE (CCAND38_430013, A0A0B7I620)
  6-carboxy-5,6,7,8-tetrahydropterin + H(+) = 7-carboxy-7-carbaguanine + NH4(+) [RHEA:27974]

Pathway: 7-cyano-7-deazaguanine biosynthesis (purine metabolism) in Capnocytophaga canis.
